A KEGG organism pathway
Organism: Microcella alkaliphila (Prokaryotes > Bacteria > Actinomycetota > Microcella)
Derived from the reference map by orthology, which does not show that the pathway is active here.

[Genes]
  ddlB (MalAC0309_0214): D-alanine-D-alanine ligase [K01921; EC 6.3.2.4]
  MalAC0309_0954: putative D-alanine--D-alanine ligase [K01921; EC 6.3.2.4]
  alrA1 (MalAC0309_0529): alanine racemase [K01775; EC 5.1.1.1]
  MalAC0309_1329: alanine racemase [K01775; EC 5.1.1.1]
  MalAC0309_0953: UDP-N-acetylmuramoyl-tripeptide--D-alanyl-D-alan ine ligase [K01929; EC 6.3.2.10]
  mraY (MalAC0309_1293): phospho-N-acetylmuramoyl-pentapeptide-transferase [K01000; EC 2.7.8.13]
  murG (MalAC0309_1296): undecaprenyldiphospho-muramoylpentapeptide beta-N-acetylglucosaminyltransferase [K02563; EC 2.4.1.227]
  MalAC0309_0405: serine-type D-Ala-D-Ala carboxypeptidase [K07260; EC 3.4.17.14]

This pathway is Vancomycin resistance - Microcella alkaliphila.
KEGG pathway malk01502
Class: Human Diseases > Drug resistance: antimicrobial
